# Motor proteins - Pieris rapae (cabbage white)
KEGG pathway prap04814
Organism: Pieris rapae (cabbage white) (Eukaryotes > Animals > Insects > Lepidoptera)
Genes are placed on KEGG's reference pathway by orthology. The organism may not use every step.
Class: Cellular Processes > Cell motility

[Genes]
Dhc64C (111002275): dynein heavy chain, cytoplasmic isoform X1 [K10413]
btv (110992836): cytoplasmic dynein 2 heavy chain 1 [K10414]
sw (111004060): cytoplasmic dynein 1 intermediate chain isoform X1 [K10415]
Dlic (110992305): cytoplasmic dynein 1 light intermediate chain 2 [K10416]
110998452: cytoplasmic dynein 2 light intermediate chain 1 [K10417]
110997048: dynein light chain 2, cytoplasmic [K10418]
111000375: dynein light chain roadblock-type 2 [K10419]
111000389: dynein light chain roadblock-type 2-like [K10419]
111000394: uncharacterized protein LOC111000394 [K10419]
111004058: dynein light chain roadblock-type 2-like [K10419]
Dlc90F (110993022): dynein light chain Tctex-type [K10420]
110992448: dynein light chain Tctex-type 1 [K10420]
110993086: dynein beta chain, ciliary [K10408]
kl-2 (110996100): dynein axonemal heavy chain 2 [K10408]
Dhc98D (111002697): dynein axonemal heavy chain 10 [K10408]
Dhc1 (110999962): dynein axonemal heavy chain 5 [K10408]
Dhc93AB (111000951): dynein beta chain, ciliary [K10408]
kl-3 (110995795): dynein axonemal heavy chain 8 [K10408]
Dhc36C (111001996): dynein axonemal heavy chain 7 [K10408]
Dhc16F (110995312): LOW QUALITY PROTEIN: dynein axonemal heavy chain 6 [K10408]
Dnah3 (110997633): dynein axonemal heavy chain 3 [K10408]
Dhc62B (110991418): dynein axonemal heavy chain 12 [K10408]
111000075: dynein axonemal heavy chain 1-like [K10408]
110991644: dynein intermediate chain 2, ciliary [K10409]
110995638: dynein intermediate chain 3, ciliary-like [K11143]
Dnai2 (111003077): dynein axonemal intermediate chain 2 [K11143]
110991316: dynein axonemal intermediate chain 2 isoform X1 [K11143]
111004189: dynein intermediate chain 3, ciliary-like [K11143]
110997927: dynein axonemal intermediate chain 4 [K24723]
Dnali1 (111001649): putative inner dynein arm light chain, axonemal [K10410]
110996142: dynein axonemal light chain 1-like [K10411]
111002748: dynein axonemal light chain 1-like [K10411]
111000217: dynein axonemal light chain 4 [K10412]
DCTN1-p150 (110995426): dynactin subunit 1 isoform X1 [K04648]
DCTN2-p50 (111004115): dynactin subunit 2 [K10424]
110995282: uncharacterized protein LOC110995282 [K10425]
DCTN4-p62 (111004063): dynactin subunit 4 [K10426]
DCTN5-p25 (110995218): dynactin subunit 5 [K10427]
DCTN6-p27 (110996972): dynactin subunit 6 [K10428]
Arp1 (110995019): alpha-centractin [K16575]
Arp10 (110995692): actin-related protein 10 [K16576]
cpa (111000169): F-actin-capping protein subunit alpha [K10364]
cpb (110997708): F-actin-capping protein subunit beta isoform X1 [K10365]
111000280: bicaudal D-related protein homolog [K16756]
hook (111003818): protein hook [K16536]
Tua1 (110993865): tubulin alpha chain [K07374]
111000761: tubulin alpha-1 chain [K07374]
Tua3 (110991742): tubulin alpha chain isoform X1 [K07374]
110997661: tubulin alpha chain-like isoform X1 [K07374]
Tua2 (111004045): tubulin alpha chain [K07374]
110998981: tubulin beta chain [K07375]
110996168: tubulin beta chain [K07375]
110992564: tubulin beta chain [K07375]
110993480: tubulin beta-4B chain-like [K07375]
110993481: tubulin beta-4B chain [K07375]
110996328: tubulin beta-1 chain [K07375]
110996330: tubulin beta-1 chain [K07375]
110996331: tubulin beta chain-like [K07375]
110993486: tubulin beta chain-like [K07375]
gammaTub37C (110994950): tubulin gamma-2 chain [K10389]
Khc (111002508): kinesin heavy chain [K10396; EC 5.6.1.3]
Klc (110991692): kinesin light chain isoform X1 [K10407]
Klp64D (111001822): kinesin-like protein KIF3A [K10394]
110998251: kinesin-like protein Klp68D isoform X1 [K20196]
Kap3 (110998667): kinesin-associated protein 3 [K25388]
unc-104 (110995457): kinesin-like protein unc-104 isoform X1 [K10392]
Khc-73 (111000949): kinesin-like protein KIF13A isoform X1 [K17914]
110996303: interaptin-like [K17914]
Klp98A (110994399): kinesin-like protein Klp98A [K17916]
110994322: kinesin-like protein KIN-5C [K17916]
Klp3A (110994287): chromosome-associated kinesin KIF4 [K10395]
123690448: LOW QUALITY PROTEIN: chromosome-associated kinesin KIF4-like [K10395]
111003372: chromosome-associated kinesin KIF4 isoform X1 [K10395]
Klp31E (110995735): kinesin-like protein KIF21A isoform X1 [K24185]
Klp61F (110998626): kinesin-like protein Klp61F [K10398]
sub (110999747): kinesin-like protein KIF15-B [K10402]
pav (110998230): kinesin-like protein KIF23 [K17387]
110996248: kinesin-related protein 4 [K11498]
111003225: kinesin-like protein KIF18A isoform X1 [K10401]
Kif19A (110993621): kinesin-like protein KIF19 [K26157]
110996284: kinesin-like protein CG14535 isoform X2 [K10404]
Klp54D (111004117): kinesin-like protein KIF12 [K10399]
Klp10A (110993653): kinesin-like protein Klp10A isoform X1 [K10393]
Ncd (110991596): protein claret segregational [K10405; EC 5.6.1.4]
110999506: unconventional myosin-Ia [K10356]
Myo31DF (111001282): unconventional myosin ID [K10356]
Myo61F (111004120): unconventional myosin IC isoform X1 [K10356]
ninaC (110994240): neither inactivation nor afterpotential protein C isoform X1 [K08834; EC 2.7.11.1]
110994931: myosin-IIIb isoform X3 [K08834; EC 2.7.11.1]
didum (110992647): unconventional myosin-Va isoform X1 [K10357]
jar (110996996): myosin heavy chain 95F isoform X1 [K10358]
110994185: myosin-VIIa [K10359]
ck (110999974): myosin-VIIa isoform X2 [K10359]
111003633: unconventional myosin-IXAa isoform X2 [K10360]
Myo10A (111000131): unconventional myosin-XV [K10361]
Mhcl (111004321): unconventional myosin-XVIIIa isoform X1 [K10362]
Mhc (111001269): myosin heavy chain, muscle isoform X3 [K17751]
zip (110997636): myosin heavy chain, non-muscle isoform X1 [K10352]
Mlc-c (111003698): myosin-2 essential light chain isoform X1 [K12751]
sqh (110993148): myosin regulatory light chain sqh [K12757]
110993588: actin, cytoplasmic A3a [K05692]
110993589: actin-5C [K05692]
TpnT (110995074): troponin T, skeletal muscle isoform X1 [K12046]
wupA (111001217): troponin I isoform X1 [K12044]
Tm1 (111003170): tropomyosin-1, isoforms 33/34 isoform X1 [K10373]
Tm2 (111003185): tropomyosin-1 [K10373]
